Isopentenyl diphosphate biosynthesis via mevalonate pathway in Pterocles burchelli

Class: Isoprenoid biosynthesis. Proteins placed by automatic annotation (unreviewed entries).

Sub-pathway: isopentenyl diphosphate from (R)-mevalonate
Step 1 of 3: mevalonate kinase (EC 2.7.1.36). Genes: Mvk (PTEBUR_R01570, A0A7K5YBH2)
  (R)-mevalonate + ATP = (R)-5-phosphomevalonate + ADP + H(+) [RHEA:17065]

Not placed at a step:
Other members. Genes: Pmvk (PTEBUR_R04404, A0A7K5Z8J0)
